Reactions with no subsystem in Vibrio splendidus (part 1 of 3)
Subsystem of Vibrio_splendidus_S51_bc46_testmultiplegenomes (TheMEMOLab/SalmonMicrobialGenomeAtlas_SMGA), a genome-scale metabolic model of Vibrio splendidus. It holds 317 reactions and 260 genes.

1. ferrocytochrome c hydrogen peroxide oxidoreductase (R_rxn00014), EC 1.11.1.5
   2 H2O + 2 Ferricytochrome c-553 -> 2 H+ + Hydrogen peroxide + 2 Ferrocytochrome c-553  (cytosol)
   Genes: Vibrio_splendidus_S51_bc46__testmultiplegenomes.RAST.CDS.3573

2. polyphosphate kinase (R_rxn00104), EC 2.7.4.1
   ATP + H+ + Diphosphate <-> ADP + Inorganic triphosphate  (cytosol)
   Genes: Vibrio_splendidus_S51_bc46__testmultiplegenomes.RAST.CDS.577

3. Triphosphate phosphohydrolase (R_rxn00106), EC 3.6.1.1, 3.6.1.25
   H2O + Inorganic triphosphate -> 2 H+ + Phosphate + Diphosphate  (cytosol)
   Genes: Vibrio_splendidus_S51_bc46__testmultiplegenomes.RAST.CDS.433

4. adenylate kinase Inorganic triphosphate (R_rxn10052)
   AMP + Inorganic triphosphate <-> ADP + Diphosphate  (cytosol)
   Genes: Vibrio_splendidus_S51_bc46__testmultiplegenomes.RAST.CDS.2342

5. R_rxn42230, EC 2.5.1.17
   2 ATP + Reduced-Flavoproteins + 2 Cbi(II) <-> 3 H+ + 2 Inorganic triphosphate + 2 Adenosyl cobinamide + Oxidized-Flavoproteins  (cytosol)
   Genes: Vibrio_splendidus_S51_bc46__testmultiplegenomes.RAST.CDS.4631 or (Vibrio_splendidus_S51_bc46__testmultiplegenomes.RAST.CDS.2173 or Vibrio_splendidus_S51_bc46__testmultiplegenomes.RAST.CDS.4187)

6. D Mannitol 1 phosphate NAD plus 5 oxidoreductase (R_rxn00546), EC 1.1.1.17
   NAD+ + D-Mannitol 1-phosphate <-> H+ + NADH + D-Fructose 6-phosphate  (cytosol)
   Genes: Vibrio_splendidus_S51_bc46__testmultiplegenomes.RAST.CDS.4305

7. D glucose 6 phosphate aldose ketose isomerase (R_rxn00558), EC 5.3.1.9
   D-Glucose 6-phosphate <-> D-Fructose 6-phosphate  (cytosol)
   Genes: Vibrio_splendidus_S51_bc46__testmultiplegenomes.RAST.CDS.308

8. D mannose 6 phosphate aldose ketose isomerase (R_rxn00559), EC 5.3.1.8
   D-Mannose 6-phosphate <-> D-Fructose 6-phosphate  (cytosol)
   Genes: Vibrio_splendidus_S51_bc46__testmultiplegenomes.RAST.CDS.3786 or Vibrio_splendidus_S51_bc46__testmultiplegenomes.RAST.CDS.4483 or Vibrio_splendidus_S51_bc46__testmultiplegenomes.RAST.CDS.4340

9. ATP D fructose 6 phosphotransferase (R_rxn00547), EC 2.7.1.1, 2.7.1.4
   ATP + D-Fructose -> H+ + ADP + D-Fructose 6-phosphate  (cytosol)
   Genes: Vibrio_splendidus_S51_bc46__testmultiplegenomes.RAST.CDS.4451

10. 6 phospho beta D glucosyl 1 4 D glucose 6 phosphoglucohydrolase (R_rxn00608), EC 3.2.1.86
   H2O + 6-Phospho-beta-D-glucosyl-(1,4)-D-glucose -> D-Glucose + D-Glucose 6-phosphate  (cytosol)
   Genes: Vibrio_splendidus_S51_bc46__testmultiplegenomes.RAST.CDS.953 or Vibrio_splendidus_S51_bc46__testmultiplegenomes.RAST.CDS.4088

11. Arbutin 6 phosphate glucohydrolase (R_rxn08025), EC 3.2.1.86
   H2O + Arbutin 6-phosphate <-> D-Glucose 6-phosphate + Hydroquinone  (cytosol)
   Genes: Vibrio_splendidus_S51_bc46__testmultiplegenomes.RAST.CDS.4088 or Vibrio_splendidus_S51_bc46__testmultiplegenomes.RAST.CDS.953

12. Lactose galactohydrolase (R_rxn00816), EC 3.2.1.108, 3.2.1.23
   H2O + Lactose <-> D-Glucose + D-Galactose  (cytosol)
   Genes: Vibrio_splendidus_S51_bc46__testmultiplegenomes.RAST.CDS.4363 or Vibrio_splendidus_S51_bc46__testmultiplegenomes.RAST.CDS.2519

13. Amylomaltase maltohexaose (R_rxn08129), EC 2.4.1.25
   Maltose + Maltohexaose <-> D-Glucose + Maltoheptaose  (cytosol)
   Genes: Vibrio_splendidus_S51_bc46__testmultiplegenomes.RAST.CDS.3978

14. Cystathionine L homocysteine lyase deaminating (R_rxn00950), EC 4.4.1.8
   H2O + L-Cystathionine -> Ammonium + Pyruvate + L-Homocysteine  (cytosol)
   Genes: Vibrio_splendidus_S51_bc46__testmultiplegenomes.RAST.CDS.1927 or Vibrio_splendidus_S51_bc46__testmultiplegenomes.RAST.CDS.1134

15. CTP pyruvate 2 O phosphotransferase (R_rxn00411), EC 2.7.1.40
   Pyruvate + CTP -> H+ + Phosphoenolpyruvate + CDP  (cytosol)
   Genes: Vibrio_splendidus_S51_bc46__testmultiplegenomes.RAST.CDS.2147 or Vibrio_splendidus_S51_bc46__testmultiplegenomes.RAST.CDS.403 or Vibrio_splendidus_S51_bc46__testmultiplegenomes.RAST.CDS.402

16. ribonucleoside diphosphate reductase CDP glutaredoxin (R_rxn09233)
   CDP + grxr <-> H2O + DCDP + grxo  (cytosol)
   Genes: Vibrio_splendidus_S51_bc46__testmultiplegenomes.RAST.CDS.1215 or Vibrio_splendidus_S51_bc46__testmultiplegenomes.RAST.CDS.4570

17. phosphoadenylyl sulfate reductase glutaredoxin (R_rxn09069), EC 1.8.4.8
   3'-Phosphoadenylyl sulfate + grxr <-> H+ + Adenosine 3',5'-bisphosphate + Sulfite + grxo  (cytosol)
   Genes: Vibrio_splendidus_S51_bc46__testmultiplegenomes.RAST.CDS.4570 or Vibrio_splendidus_S51_bc46__testmultiplegenomes.RAST.CDS.1215

18. ribonucleoside diphosphate reductase ADP glutaredoxin (R_rxn09231)
   ADP + grxr <-> H2O + DADP + grxo  (cytosol)
   Genes: Vibrio_splendidus_S51_bc46__testmultiplegenomes.RAST.CDS.4570 or Vibrio_splendidus_S51_bc46__testmultiplegenomes.RAST.CDS.1215

19. Guanylate kinase (R_rxn09562)
   H+ + GMP + DATP <-> GDP + DADP  (cytosol)
   Genes: Vibrio_splendidus_S51_bc46__testmultiplegenomes.RAST.CDS.123

20. ribonucleoside diphosphate reductase UDP glutaredoxin (R_rxn09234)
   UDP + grxr <-> H2O + DUDP + grxo  (cytosol)
   Genes: Vibrio_splendidus_S51_bc46__testmultiplegenomes.RAST.CDS.4570 or Vibrio_splendidus_S51_bc46__testmultiplegenomes.RAST.CDS.1215

21. Adenosine 3 5 bisphosphate 3 phosphohydrolase (R_rxn00137), EC 3.1.3.7
   H2O + Adenosine 3',5'-bisphosphate -> Phosphate + AMP  (cytosol)
   Genes: Vibrio_splendidus_S51_bc46__testmultiplegenomes.RAST.CDS.109

22. UTP pyruvate 2 O phosphotransferase (R_rxn00460), EC 2.7.1.40
   Pyruvate + UTP -> H+ + UDP + Phosphoenolpyruvate  (cytosol)
   Genes: Vibrio_splendidus_S51_bc46__testmultiplegenomes.RAST.CDS.402 or Vibrio_splendidus_S51_bc46__testmultiplegenomes.RAST.CDS.403 or Vibrio_splendidus_S51_bc46__testmultiplegenomes.RAST.CDS.2147

23. 3 Phospho D glyceroyl phosphate phosphohydrolase (R_rxn01103), EC 3.6.1.7
   H2O + 3-Phospho-D-glyceroyl phosphate -> H+ + Phosphate + 3-Phospho-D-glycerate  (cytosol)
   Genes: Vibrio_splendidus_S51_bc46__testmultiplegenomes.RAST.CDS.1723

24. Dihydrolipoamide NAD plus oxidoreductase (R_rxn01241), EC 1.8.1.4
   NAD+ + Dihydrolipoamide <-> H+ + NADH + Lipoamide  (cytosol)
   Genes: Vibrio_splendidus_S51_bc46__testmultiplegenomes.RAST.CDS.2929 or Vibrio_splendidus_S51_bc46__testmultiplegenomes.RAST.CDS.2641

25. 3 Hydroxy 2 methylpropanoate NAD plus oxidoreductase (R_rxn01480), EC 1.1.1.31
   NAD+ + 3-Hydroxy-2-methylpropanoate <-> H+ + NADH + 2-Methyl-3-oxopropanoate  (cytosol)
   Genes: Vibrio_splendidus_S51_bc46__testmultiplegenomes.RAST.CDS.857 or Vibrio_splendidus_S51_bc46__testmultiplegenomes.RAST.CDS.18

26. O Succinylbenzoyl CoA 1 4 dihydroxy 2 naphthoate lyase (R_rxn02898), EC 4.1.3.36
   O-Succinylbenzoyl-CoA -> CoA + 1,4-Dihydroxy-2-naphthoate  (cytosol)
   Genes: Vibrio_splendidus_S51_bc46__testmultiplegenomes.RAST.CDS.901

27. S 2 Aceto 2 hydroxybutanoate pyruvate lyase carboxylating (R_rxn03194), EC 2.2.1.6
   Hydroxy ethyl Thiamin diphosphate + 2-Oxobutanoate <-> Thiamine diphosphate + (S)-2-Aceto-2-hydroxybutanoate  (cytosol)
   Genes: (Vibrio_splendidus_S51_bc46__testmultiplegenomes.RAST.CDS.398 or Vibrio_splendidus_S51_bc46__testmultiplegenomes.RAST.CDS.3145) and (Vibrio_splendidus_S51_bc46__testmultiplegenomes.RAST.CDS.397 or Vibrio_splendidus_S51_bc46__testmultiplegenomes.RAST.CDS.3144)

28. GramNegativeBiomass auto biomass (bio1)
   40.1102 ATP + 35.5403 H2O + 0.00280616 Thiamine diphosphate + 0.00280616 Riboflavin + 0.00280616 NAD+ + 0.00280616 Fe2+ + 0.00280616 Iron (Fe3+) + 0.00280616 NADP+ + 0.219088 L-Glutamate + 0.219088 L-Glutamine + 0.00280616 Reduced glutathione + 0.00280616 CoA + 0.0908319 UTP + 0.00280616 FMN + 0.00280616 FAD + 0.00280616 Pyridoxal 5'-phosphate + 0.127801 L-Methionine + 0.00280616 S-Adenosyl-L-methionine + 0.179456 L-Serine + 0.427934 L-Alanine + 0.00280616 Protoheme + 0.135407 GTP + 0.200831 L-Aspartate + 0.50987 Glycine + 0.00280616 UDP-N-acetyl-D-glucosamine + 0.285438 L-Lysine + 0.200831 L-Asparagine + 0.0841036 CTP + 0.00280616 Sulfate + 0.246697 L-Arginine + 0.0472019 L-Tryptophan + 0.154519 L-Phenylalanine + 0.120677 L-Tyrosine + 0.211073 L-Threonine + 0.0761465 L-Cysteine + 0.00280616 5,6,7,8-Tetrahydrofolate + 0.00280616 10-Formyltetrahydrofolate + 0.00280616 5-Methyltetrahydrofolate + 0.00280616 Biotin + 0.375389 L-Leucine + 0.0178801 DATP + 0.00280616 Putrescine + 0.0792636 L-Histidine + 0.352233 L-Valine + 0.184355 L-Proline + 0.00280616 Adenosylcobalamin + 0.0141631 DGTP + 0.0178801 DTTP + 0.241799 L-Isoleucine + 0.0141631 DCTP + 0.00280616 Siroheme + 0.00280616 Co2+ + 0.0250106 Undecaprenyl diphosphate + 0.00280616 Zinc + 0.00280616 Spermidine + 0.00280616 Potassium + 0.00280616 ACP + 0.00280616 Calcium + 0.00280616 Copper + 0.00280616 Manganese + 0.0311453 Phosphatidylethanolamine (dioctadecanoyl, n-C18:0) + 0.0311453 Phosphatidylglycerol (dioctadecanoyl, n-C18:0) + 0.00280616 Chloride + 0.00280616 Ubiquinone-8 + 0.00280616 Menaquinone 8 + 0.00280616 2-Demethylmenaquinone 8 + 0.0250106 Core oligosaccharide lipid A + 0.00280616 Magnesium + 0.0250106 PGP + 0.0311453 Cardiolipin (tetraoctadecanoyl, n-C18:0) + proteinsynth + dnarep + rnatrans -> 40 H+ + 40 ADP + 39.9972 Phosphate + Biomass: total + 0.484605 Diphosphate + 0.00280616 5,6-Dimethylbenzimidazole + 0.00280616 Cobinamide + 0.00280616 Apoprotein + 0.0250106 PGPm1  (cytosol)

29. Peptidoglycan subunit synthesis (R_rxn10199)
   Undecaprenyl-diphospho-N-acetylmuramoyl-(N-acetylglucosamine)-L-ala-D-glu-meso-2,6-diaminopimeloyl-D-ala-D-ala + PGPm1 <-> Undecaprenyl diphosphate + PGP  (cytosol)
   Genes: Vibrio_splendidus_S51_bc46__testmultiplegenomes.RAST.CDS.2626 or Vibrio_splendidus_S51_bc46__testmultiplegenomes.RAST.CDS.2925

30. ATP L selenomethione S adenosyltransferase (R_rxn03264), EC 2.5.1.6
   ATP + H2O + Selenomethionine -> H+ + Phosphate + Diphosphate + Se-Adenosylselenomethionine  (cytosol)
   Genes: Vibrio_splendidus_S51_bc46__testmultiplegenomes.RAST.CDS.2722

31. Undecaprenyl diphospho N acetylmuramoyl N acetylglucosamine (R_rxn03406), EC 6.3.1.2
   ATP + Ammonium + Undecaprenyl-diphospho-N-acetylmuramoyl-(N-acetylglucosamine)-L-alanyl-D-glutamyl-L-lysyl-D-alanyl-D-alanine -> H+ + ADP + Phosphate + Undecaprenyl-diphospho-N-acetylmuramoyl-(N-acetylglucosamine)-L-alanyl-D-glutaminyl-L-lysyl-D-alanyl-D-alanine  (cytosol)
   Genes: Vibrio_splendidus_S51_bc46__testmultiplegenomes.RAST.CDS.85

32. Undecaprenyl diphospho N acetylmuramoyl N acetylglucosamine (R_rxn03409), EC 6.3.1.2
   ATP + Ammonium + Undecaprenyl-diphospho-N-acetylmuramoyl-(N-acetylglucosamine)-L-ala-D-glu-meso-2,6-diaminopimeloyl-D-ala-D-ala -> H+ + ADP + Phosphate + Undecaprenyl-diphospho-N-acetylmuramoyl-(N-acetylglucosamine)-L-alanyl-D-glutaminyl-meso-2,6-diaminopimeloyl-D-alanyl-D-alanine  (cytosol)
   Genes: Vibrio_splendidus_S51_bc46__testmultiplegenomes.RAST.CDS.85

33. R05613 (R_rxn03892), EC 2.5.1.-, 2.5.1.33
   Isopentenyl diphosphate + All trans Pentaprenyl diphosphate -> H+ + Diphosphate + All trans Hexaprenyl diphosphate  (cytosol)
   Genes: Vibrio_splendidus_S51_bc46__testmultiplegenomes.RAST.CDS.370

34. R05612 (R_rxn03891), EC 2.5.1.-, 2.5.1.30
   Isopentenyl diphosphate + All trans Hexaprenyl diphosphate -> H+ + Diphosphate + All-trans-Heptaprenyl diphosphate  (cytosol)
   Genes: Vibrio_splendidus_S51_bc46__testmultiplegenomes.RAST.CDS.370

35. nitric oxide NADPH2 oxygen oxidoreductase (R_rxn03990), EC 1.14.12.17
   2 O2 + NADH + 2 Nitric oxide -> H+ + NAD+ + 2 Nitrate  (cytosol)
   Genes: Vibrio_splendidus_S51_bc46__testmultiplegenomes.RAST.CDS.3253

36. nitric oxide NADPH2 oxygen oxidoreductase (R_rxn03991), EC 1.14.12.17
   2 O2 + NADPH + 2 Nitric oxide -> H+ + NADP+ + 2 Nitrate  (cytosol)
   Genes: Vibrio_splendidus_S51_bc46__testmultiplegenomes.RAST.CDS.3253

37. R06063 (R_rxn04132)
   H2O + 5-Hydroxyisourate -> H+ + CO2 + alltn_R  (cytosol)
   Genes: unknown gene

38. R06064 (R_rxn04133)
   H2O + 5-Hydroxyisourate -> H+ + CO2 + Allantoin  (cytosol)
   Genes: unknown gene

39. FACOAL140ISO (R_rxn05247), EC 6.2.1.3
   ATP + CoA + Fatty acid (Iso-C14:0) -> Diphosphate + AMP + itdcoa  (cytosol)
   Genes: Vibrio_splendidus_S51_bc46__testmultiplegenomes.RAST.CDS.2550 or Vibrio_splendidus_S51_bc46__testmultiplegenomes.RAST.CDS.3379 or Vibrio_splendidus_S51_bc46__testmultiplegenomes.RAST.CDS.396 or Vibrio_splendidus_S51_bc46__testmultiplegenomes.RAST.CDS.2293

40. isotetradecanoyl glycerol 3 phosphate O acyltransferase (R_rxn10207), EC 2.3.1.15
   Glycerol 3-phosphate + itdcoa -> CoA + 1itdecg3p  (cytosol)
   Genes: Vibrio_splendidus_S51_bc46__testmultiplegenomes.RAST.CDS.3038

41. FACOAL150anteiso (R_rxn05248), EC 6.2.1.3
   ATP + CoA + Fatty acid (Anteiso-C15:0) -> Diphosphate + AMP + aipdcoa  (cytosol)
   Genes: Vibrio_splendidus_S51_bc46__testmultiplegenomes.RAST.CDS.396 or Vibrio_splendidus_S51_bc46__testmultiplegenomes.RAST.CDS.3379 or Vibrio_splendidus_S51_bc46__testmultiplegenomes.RAST.CDS.2293 or Vibrio_splendidus_S51_bc46__testmultiplegenomes.RAST.CDS.2550

42. anteisopentadecanoyl glycerol 3 phosphate O acyltransferase (R_rxn10209), EC 2.3.1.15
   Glycerol 3-phosphate + aipdcoa -> CoA + 1aipdecg3p  (cytosol)
   Genes: Vibrio_splendidus_S51_bc46__testmultiplegenomes.RAST.CDS.3038

43. FACOAL150ISO (R_rxn05249), EC 6.2.1.3
   ATP + CoA + Fatty acid (Iso-C15:0) -> Diphosphate + AMP + ipdcoa  (cytosol)
   Genes: Vibrio_splendidus_S51_bc46__testmultiplegenomes.RAST.CDS.2293 or Vibrio_splendidus_S51_bc46__testmultiplegenomes.RAST.CDS.3379 or Vibrio_splendidus_S51_bc46__testmultiplegenomes.RAST.CDS.396 or Vibrio_splendidus_S51_bc46__testmultiplegenomes.RAST.CDS.2550

44. isopentadecanoyl glycerol 3 phosphate O acyltransferase (R_rxn10208), EC 2.3.1.15
   Glycerol 3-phosphate + ipdcoa -> CoA + 1ipdecg3p  (cytosol)
   Genes: Vibrio_splendidus_S51_bc46__testmultiplegenomes.RAST.CDS.3038

45. FACOAL160ISO (R_rxn05250), EC 6.2.1.3
   ATP + CoA + Fatty acid (iso-C16:0) -> Diphosphate + AMP + ihdcoa  (cytosol)
   Genes: Vibrio_splendidus_S51_bc46__testmultiplegenomes.RAST.CDS.396 or Vibrio_splendidus_S51_bc46__testmultiplegenomes.RAST.CDS.3379 or Vibrio_splendidus_S51_bc46__testmultiplegenomes.RAST.CDS.2293 or Vibrio_splendidus_S51_bc46__testmultiplegenomes.RAST.CDS.2550

46. isohexadecanoyl glycerol 3 phosphate O acyltransferase (R_rxn10210), EC 2.3.1.15
   Glycerol 3-phosphate + ihdcoa -> CoA + 1ihdecg3p  (cytosol)
   Genes: Vibrio_splendidus_S51_bc46__testmultiplegenomes.RAST.CDS.3038

47. FACOAL170anteiso (R_rxn05251), EC 6.2.1.3
   ATP + CoA + Fatty acid (Anteiso-C17:0) -> Diphosphate + AMP + aihpdcoa  (cytosol)
   Genes: Vibrio_splendidus_S51_bc46__testmultiplegenomes.RAST.CDS.2550 or Vibrio_splendidus_S51_bc46__testmultiplegenomes.RAST.CDS.2293 or Vibrio_splendidus_S51_bc46__testmultiplegenomes.RAST.CDS.396 or Vibrio_splendidus_S51_bc46__testmultiplegenomes.RAST.CDS.3379

48. anteisoheptadecanoyl glycerol 3 phosphate O acyltransferase (R_rxn10206), EC 2.3.1.15
   Glycerol 3-phosphate + aihpdcoa -> CoA + 1aihpdecg3p  (cytosol)
   Genes: Vibrio_splendidus_S51_bc46__testmultiplegenomes.RAST.CDS.3038

49. FACOAL170ISO (R_rxn05252), EC 6.2.1.3
   ATP + CoA + Fatty acid (Iso-C17:0) -> Diphosphate + AMP + ihpdcoa  (cytosol)
   Genes: Vibrio_splendidus_S51_bc46__testmultiplegenomes.RAST.CDS.2293 or Vibrio_splendidus_S51_bc46__testmultiplegenomes.RAST.CDS.3379 or Vibrio_splendidus_S51_bc46__testmultiplegenomes.RAST.CDS.396 or Vibrio_splendidus_S51_bc46__testmultiplegenomes.RAST.CDS.2550

50. isoheptadecanoyl glycerol 3 phosphate O acyltransferase (R_rxn10205), EC 2.3.1.15
   Glycerol 3-phosphate + ihpdcoa -> CoA + 1ihpdecg3p  (cytosol)
   Genes: Vibrio_splendidus_S51_bc46__testmultiplegenomes.RAST.CDS.3038

51. 4 methyl 3 hydroxy hexanoyl ACP hydro lyase (R_rxn05361), EC 4.2.1.0
   4-methyl-3-hydroxy-hexanoyl-ACP <-> H2O + 4mthex2eACP  (cytosol)
   Genes: Vibrio_splendidus_S51_bc46__testmultiplegenomes.RAST.CDS.2414 or Vibrio_splendidus_S51_bc46__testmultiplegenomes.RAST.CDS.1689

52. 6 methyl 3 hydroxy octanoyl ACP hydro lyase (R_rxn05365), EC 4.2.1.0
   6m3hocACP <-> H2O + 6mtoct2eACP  (cytosol)
   Genes: Vibrio_splendidus_S51_bc46__testmultiplegenomes.RAST.CDS.1689

53. 8 methyl 3 hydroxy decanoyl ACP hydro lyase (R_rxn05369), EC 4.2.1.0
   8m3hdcaACP <-> H2O + 8mtdec2eACP  (cytosol)
   Genes: Vibrio_splendidus_S51_bc46__testmultiplegenomes.RAST.CDS.1689

54. 10 methyl 3 hydroxy dodecanoyl ACP hydro lyase (R_rxn05373), EC 4.2.1.0
   10m3hddcaACP <-> H2O + 10mtddec2eACP  (cytosol)
   Genes: Vibrio_splendidus_S51_bc46__testmultiplegenomes.RAST.CDS.2414 or Vibrio_splendidus_S51_bc46__testmultiplegenomes.RAST.CDS.1689

55. 12 methyl 3 hydroxy tetra decanoyl ACP hydro lyase (R_rxn05377), EC 4.2.1.0
   12m3hmyrsACP <-> H2O + 12mtmrs2eACP  (cytosol)
   Genes: Vibrio_splendidus_S51_bc46__testmultiplegenomes.RAST.CDS.1689

56. 14 methyl 3 hydroxy hexa decanoyl ACP hydro lyase (R_rxn05381), EC 4.2.1.0
   14m3hpalmACP <-> H2O + 14mtpalm2eACP  (cytosol)
   Genes: Vibrio_splendidus_S51_bc46__testmultiplegenomes.RAST.CDS.2414 or Vibrio_splendidus_S51_bc46__testmultiplegenomes.RAST.CDS.1689

57. 5 methyl 3 hydroxy hexanoyl ACP hydro lyase (R_rxn05386), EC 4.2.1.0
   5m3hhexACP <-> H2O + 5mthex2eACP  (cytosol)
   Genes: Vibrio_splendidus_S51_bc46__testmultiplegenomes.RAST.CDS.2414 or Vibrio_splendidus_S51_bc46__testmultiplegenomes.RAST.CDS.1689

58. 7 methyl 3 hydroxy octanoyl ACP hydro lyase (R_rxn05390), EC 4.2.1.0
   7m3hocACP <-> H2O + 7mtoct2eACP  (cytosol)
   Genes: Vibrio_splendidus_S51_bc46__testmultiplegenomes.RAST.CDS.2414 or Vibrio_splendidus_S51_bc46__testmultiplegenomes.RAST.CDS.1689

59. 9 methyl 3 hydroxy decanoyl ACP hydro lyase (R_rxn05394), EC 4.2.1.0
   9m3hdcaACP <-> H2O + 9mtdec2eACP  (cytosol)
   Genes: Vibrio_splendidus_S51_bc46__testmultiplegenomes.RAST.CDS.1689

60. 11 methyl 3 hydroxy dodecanoyl ACP hydro lyase (R_rxn05398), EC 4.2.1.0
   11m3hddcaACP <-> H2O + 11mtddec2eACP  (cytosol)
   Genes: Vibrio_splendidus_S51_bc46__testmultiplegenomes.RAST.CDS.1689 or Vibrio_splendidus_S51_bc46__testmultiplegenomes.RAST.CDS.2414

61. 13 methyl 3 hydroxy tetra decanoyl ACP hydro lyase (R_rxn05402), EC 4.2.1.0
   13m3hmyrsACP <-> H2O + 13mtmrs2eACP  (cytosol)
   Genes: Vibrio_splendidus_S51_bc46__testmultiplegenomes.RAST.CDS.1689

62. 15 methyl 3 hydroxy hexa decanoyl ACP hydro lyase (R_rxn05406), EC 4.2.1.0
   15m3hpalmACP <-> H2O + 15mtpalm2eACP  (cytosol)
   Genes: Vibrio_splendidus_S51_bc46__testmultiplegenomes.RAST.CDS.1689 or Vibrio_splendidus_S51_bc46__testmultiplegenomes.RAST.CDS.2414

63. Acyl carrier protein acetyltransferase (R_rxn05457)
   CoA + Myristoyl-ACP (n-C14:0ACP) <-> Tetradecanoyl-CoA (n-C14:0CoA) + ACP  (cytosol)
   Genes: Vibrio_splendidus_S51_bc46__testmultiplegenomes.RAST.CDS.2163

64. stearyl ACP acyl carrier protein transferase (R_rxn05459), EC 2.3.1.3
   H+ + CoA + Octadecanoyl-ACP (n-C18:0ACP) <-> ACP + Stearoyl-CoA (n-C18:0CoA)  (cytosol)
   Genes: Vibrio_splendidus_S51_bc46__testmultiplegenomes.RAST.CDS.2163

65. acyl acyl carrier protein synthetase n C14 1 (R_rxn08015), EC 6.2.1.20
   ATP + ACP + Tetradecenoate (n-C14:1) -> 2 H+ + Diphosphate + AMP + Cis-tetradec-7-enoyl-[acyl-carrier protein] (n-C14:1)  (cytosol)
   Genes: Vibrio_splendidus_S51_bc46__testmultiplegenomes.RAST.CDS.776 or Vibrio_splendidus_S51_bc46__testmultiplegenomes.RAST.CDS.2160 or Vibrio_splendidus_S51_bc46__testmultiplegenomes.RAST.CDS.775

66. glycerol 3 phosphate acyltransferase C14 1 (R_rxn08548), EC 2.3.1.15
   2 H+ + Glycerol 3-phosphate + Cis-tetradec-7-enoyl-[acyl-carrier protein] (n-C14:1) -> ACP + 1-tetradec-7-enoyl-sn-glycerol 3-phosphate  (cytosol)
   Genes: Vibrio_splendidus_S51_bc46__testmultiplegenomes.RAST.CDS.3038 or (Vibrio_splendidus_S51_bc46__testmultiplegenomes.RAST.CDS.775 or Vibrio_splendidus_S51_bc46__testmultiplegenomes.RAST.CDS.2160 or Vibrio_splendidus_S51_bc46__testmultiplegenomes.RAST.CDS.776)

67. Lysophospholipase L1 2 acylglycerophosphotidate n C14 1 periplasm (R_rxn08798), EC 3.1.1.5
   H2O + 1-tetradec-7-enoyl-sn-glycerol 3-phosphate -> 2 H+ + Glycerol 3-phosphate + Tetradecenoate (n-C14:1)  (cytosol)
   Genes: Vibrio_splendidus_S51_bc46__testmultiplegenomes.RAST.CDS.3823 or Vibrio_splendidus_S51_bc46__testmultiplegenomes.RAST.CDS.3063

68. glycerol 3 phosphate acyltransferase C12 0 (R_rxn08546), EC 2.3.1.15
   Glycerol 3-phosphate + Dodecanoyl-ACP (n-C12:0ACP) -> ACP + 1-dodecanoyl-sn-glycerol 3-phosphate  (cytosol)
   Genes: Vibrio_splendidus_S51_bc46__testmultiplegenomes.RAST.CDS.3038 or (Vibrio_splendidus_S51_bc46__testmultiplegenomes.RAST.CDS.776 or Vibrio_splendidus_S51_bc46__testmultiplegenomes.RAST.CDS.775 or Vibrio_splendidus_S51_bc46__testmultiplegenomes.RAST.CDS.2160)

69. Lysophospholipase L1 2 acylglycerophosphotidate n C12 0 periplasm (R_rxn08796), EC 3.1.1.5
   H2O + 1-dodecanoyl-sn-glycerol 3-phosphate <-> H+ + Glycerol 3-phosphate + Dodecanoate (n-C12:0)  (cytosol)
   Genes: Vibrio_splendidus_S51_bc46__testmultiplegenomes.RAST.CDS.3823 or Vibrio_splendidus_S51_bc46__testmultiplegenomes.RAST.CDS.3063

70. laurate acyl carrier protein ligase (R_rxn08020), EC 6.2.1.20
   ATP + ACP + Dodecanoate (n-C12:0) -> H+ + Diphosphate + AMP + Dodecanoyl-ACP (n-C12:0ACP)  (cytosol)
   Genes: (Vibrio_splendidus_S51_bc46__testmultiplegenomes.RAST.CDS.776 or Vibrio_splendidus_S51_bc46__testmultiplegenomes.RAST.CDS.775 or Vibrio_splendidus_S51_bc46__testmultiplegenomes.RAST.CDS.2160) or Vibrio_splendidus_S51_bc46__testmultiplegenomes.RAST.CDS.906

71. Lysophospholipase L1 2 acylglycerophosphoethanolamine n C12 0 periplasm (R_rxn08803), EC 3.1.1.5
   H2O + 1-Acyl-sn-glycero-3-phosphoethanolamine (n-C12:0) <-> H+ + Sn-Glycero-3-phosphoethanolamine + Dodecanoate (n-C12:0)  (cytosol)
   Genes: Vibrio_splendidus_S51_bc46__testmultiplegenomes.RAST.CDS.3823 or Vibrio_splendidus_S51_bc46__testmultiplegenomes.RAST.CDS.3063

72. Lysophospholipase L1 2 acylglycerophosphoglycerol n C12 0 periplasm (R_rxn08810), EC 3.1.1.5
   H2O + 1-Acyl-sn-glycero-3-phosphoglycerol (n-C12:0) <-> H+ + Dodecanoate (n-C12:0) + Glycerophosphoglycerol  (cytosol)
   Genes: Vibrio_splendidus_S51_bc46__testmultiplegenomes.RAST.CDS.3823 or Vibrio_splendidus_S51_bc46__testmultiplegenomes.RAST.CDS.3063

73. Lysophospholipase L2 2 acylglycerophosphotidate n C12 0 (R_rxn08817), EC 3.1.1.5
   H2O + 2-dodecanoyl-sn-glycerol 3-phosphate <-> 2 H+ + Glycerol 3-phosphate + Dodecanoate (n-C12:0)  (cytosol)
   Genes: Vibrio_splendidus_S51_bc46__testmultiplegenomes.RAST.CDS.3823 or Vibrio_splendidus_S51_bc46__testmultiplegenomes.RAST.CDS.3063

74. Lysophospholipase L2 2 acylglycerophosphoethanolamine n C12 0 (R_rxn08838), EC 3.1.1.5
   H2O + 2-Acyl-sn-glycero-3-phosphoethanolamine (n-C12:0) <-> H+ + Sn-Glycero-3-phosphoethanolamine + Dodecanoate (n-C12:0)  (cytosol)
   Genes: Vibrio_splendidus_S51_bc46__testmultiplegenomes.RAST.CDS.3823 or Vibrio_splendidus_S51_bc46__testmultiplegenomes.RAST.CDS.3063

75. Lysophospholipase L2 2 acylglycerophosphoglycerol n C12 0 (R_rxn08845), EC 3.1.1.5
   H2O + 2-Acyl-sn-glycero-3-phosphoglycerol (n-C12:0) <-> H+ + Dodecanoate (n-C12:0) + Glycerophosphoglycerol  (cytosol)
   Genes: Vibrio_splendidus_S51_bc46__testmultiplegenomes.RAST.CDS.3823 or Vibrio_splendidus_S51_bc46__testmultiplegenomes.RAST.CDS.3063

76. Glycerophosphodiester phosphodiesterase (R_rxn08669), EC 3.1.4.46
   H2O + Glycerophosphoglycerol -> H+ + Glycerol 3-phosphate + Glycerol  (cytosol)
   Genes: Vibrio_splendidus_S51_bc46__testmultiplegenomes.RAST.CDS.4517 or Vibrio_splendidus_S51_bc46__testmultiplegenomes.RAST.CDS.4576

77. glycerol 3 phosphate acyltransferase C14 0 (R_rxn08547), EC 2.3.1.15
   Glycerol 3-phosphate + Myristoyl-ACP (n-C14:0ACP) -> ACP + 1-tetradecanoyl-sn-glycerol 3-phosphate  (cytosol)
   Genes: Vibrio_splendidus_S51_bc46__testmultiplegenomes.RAST.CDS.3038

78. 1 tetradecanoyl sn glycerol 3 phosphate O acyltransferase n C14 0 (R_rxn08084), EC 2.3.1.51
   H+ + Myristoyl-ACP (n-C14:0ACP) + 1-tetradecanoyl-sn-glycerol 3-phosphate -> ACP + 1,2-ditetradecanoyl-sn-glycerol 3-phosphate  (cytosol)
   Genes: Vibrio_splendidus_S51_bc46__testmultiplegenomes.RAST.CDS.2790 or Vibrio_splendidus_S51_bc46__testmultiplegenomes.RAST.CDS.640

79. palmitate acyl carrier protein ligase (R_rxn08016), EC 6.2.1.20
   ATP + Hexadecanoate (n-C16:0) + ACP -> 2 H+ + Diphosphate + AMP + Palmitoyl-ACP (n-C16:0ACP)  (cytosol)
   Genes: Vibrio_splendidus_S51_bc46__testmultiplegenomes.RAST.CDS.906

80. 3 Oxooctodecanoyl ACP malonyl acyl carrier protein C acyltransferase decarboxylating (R_rxn05460), EC 2.3.1.0
   Palmitoyl-ACP (n-C16:0ACP) + Malonyl-[acyl-carrier protein] -> CO2 + ACP + 3ooctdecACP  (cytosol)
   Genes: Vibrio_splendidus_S51_bc46__testmultiplegenomes.RAST.CDS.2275 or Vibrio_splendidus_S51_bc46__testmultiplegenomes.RAST.CDS.2159 or Vibrio_splendidus_S51_bc46__testmultiplegenomes.RAST.CDS.765 or Vibrio_splendidus_S51_bc46__testmultiplegenomes.RAST.CDS.778

81. 3 Hydroxyoctodecanoyl ACP NADP plus oxidoreductase (R_rxn05461), EC 1.1.1.0
   H+ + NADPH + 3ooctdecACP <-> NADP+ + 3hoctdecACP  (cytosol)
   Genes: Vibrio_splendidus_S51_bc46__testmultiplegenomes.RAST.CDS.2161 or Vibrio_splendidus_S51_bc46__testmultiplegenomes.RAST.CDS.2162

82. trans Octodec 2 enoyl ACP hydro lyase (R_rxn05462), EC 4.2.1.0
   3hoctdecACP <-> H2O + Trans-octadec-2-enoyl-[acyl-carrier protein]  (cytosol)
   Genes: Vibrio_splendidus_S51_bc46__testmultiplegenomes.RAST.CDS.2414

83. 3 hydroxyacyl acyl carrier protein dehydratase n C18 0 (R_rxn07979), EC 4.2.1.61
   (R)-3-Hydroxyoctadecanoyl-[acyl-carrier protein] <-> H2O + Trans-octadec-2-enoyl-[acyl-carrier protein]  (cytosol)
   Genes: Vibrio_splendidus_S51_bc46__testmultiplegenomes.RAST.CDS.2414

84. acyl acyl carrier protein synthetase n C16 1 (R_rxn08017), EC 6.2.1.20
   ATP + ACP + Hexadecenoate (n-C16:1) -> 2 H+ + Diphosphate + AMP + Cis-hexadec-9-enoyl-[acyl-carrier protein] (n-C16:1)  (cytosol)
   Genes: Vibrio_splendidus_S51_bc46__testmultiplegenomes.RAST.CDS.906 or (Vibrio_splendidus_S51_bc46__testmultiplegenomes.RAST.CDS.776 or Vibrio_splendidus_S51_bc46__testmultiplegenomes.RAST.CDS.775 or Vibrio_splendidus_S51_bc46__testmultiplegenomes.RAST.CDS.2160)

85. glycerol 3 phosphate acyltransferase C16 1 (R_rxn08550), EC 2.3.1.15
   2 H+ + Glycerol 3-phosphate + Cis-hexadec-9-enoyl-[acyl-carrier protein] (n-C16:1) -> ACP + 1-hexadec-9-enoyl-sn-glycerol 3-phosphate  (cytosol)
   Genes: Vibrio_splendidus_S51_bc46__testmultiplegenomes.RAST.CDS.3038

86. Lysophospholipase L1 2 acylglycerophosphotidate n C16 1 periplasm (R_rxn08800), EC 3.1.1.5
   H2O + 1-hexadec-9-enoyl-sn-glycerol 3-phosphate <-> 2 H+ + Glycerol 3-phosphate + Hexadecenoate (n-C16:1)  (cytosol)
   Genes: Vibrio_splendidus_S51_bc46__testmultiplegenomes.RAST.CDS.3823 or Vibrio_splendidus_S51_bc46__testmultiplegenomes.RAST.CDS.3063

87. glycerol 3 phosphate acyltransferase C16 0 (R_rxn08549), EC 2.3.1.15
   2 H+ + Glycerol 3-phosphate + Palmitoyl-ACP (n-C16:0ACP) -> ACP + 1-hexadecanoyl-sn-glycerol 3-phosphate  (cytosol)
   Genes: Vibrio_splendidus_S51_bc46__testmultiplegenomes.RAST.CDS.3038 or (Vibrio_splendidus_S51_bc46__testmultiplegenomes.RAST.CDS.775 or Vibrio_splendidus_S51_bc46__testmultiplegenomes.RAST.CDS.2160 or Vibrio_splendidus_S51_bc46__testmultiplegenomes.RAST.CDS.776)

88. Lysophospholipase L1 2 acylglycerophosphotidate n C16 0 periplasm (R_rxn08799), EC 3.1.1.5
   H2O + 1-hexadecanoyl-sn-glycerol 3-phosphate <-> 2 H+ + Glycerol 3-phosphate + Hexadecanoate (n-C16:0)  (cytosol)
   Genes: Vibrio_splendidus_S51_bc46__testmultiplegenomes.RAST.CDS.3823 or Vibrio_splendidus_S51_bc46__testmultiplegenomes.RAST.CDS.3063

89. glycerol 3 phosphate acyltransferase C18 0 (R_rxn08551), EC 2.3.1.15
   H+ + Glycerol 3-phosphate + Octadecanoyl-ACP (n-C18:0ACP) -> ACP + 1-octadecanoyl-sn-glycerol 3-phosphate  (cytosol)
   Genes: Vibrio_splendidus_S51_bc46__testmultiplegenomes.RAST.CDS.3038

90. Lysophospholipase L1 2 acylglycerophosphotidate n C18 0 periplasm (R_rxn08801), EC 3.1.1.5
   H2O + 1-octadecanoyl-sn-glycerol 3-phosphate <-> H+ + Glycerol 3-phosphate + Octadecanoate (n-C18:0)  (cytosol)
   Genes: Vibrio_splendidus_S51_bc46__testmultiplegenomes.RAST.CDS.3823 or Vibrio_splendidus_S51_bc46__testmultiplegenomes.RAST.CDS.3063

91. glycerol 3 phosphate acyltransferase C18 1 (R_rxn08552), EC 2.3.1.15
   2 H+ + Glycerol 3-phosphate + Cis-octadec-11-enoyl-[acyl-carrier protein] (n-C18:1) -> ACP + 1-octadec-11-enoyl-sn-glycerol 3-phosphate  (cytosol)
   Genes: Vibrio_splendidus_S51_bc46__testmultiplegenomes.RAST.CDS.3038

92. 1 octadec 7 enoyl sn glycerol 3 phosphate O acyltransferase n C18 1 (R_rxn08089), EC 2.3.1.51
   H+ + 1-octadec-11-enoyl-sn-glycerol 3-phosphate + Cis-octadec-11-enoyl-[acyl-carrier protein] (n-C18:1) -> ACP + 1,2-dioctadec-11-enoyl-sn-glycerol 3-phosphate  (cytosol)
   Genes: Vibrio_splendidus_S51_bc46__testmultiplegenomes.RAST.CDS.2790 or Vibrio_splendidus_S51_bc46__testmultiplegenomes.RAST.CDS.640

93. RXN 5741c (R_rxn08022), EC 6.2.1.20, 6.2.1.47
   ATP + ACP + Octanoate (n-C8:0) -> H+ + Diphosphate + AMP + Octanoyl-ACP (n-C8:0ACP)  (cytosol)
   Genes: Vibrio_splendidus_S51_bc46__testmultiplegenomes.RAST.CDS.906

94. diacylglycerol kinase n C18 1 (R_rxn08300), EC 2.7.1.107
   ATP + 1,2-Diacyl-sn-glycerol (dioctadec-11-enoyl, n-C18:1) <-> ADP + 1,2-dioctadec-11-enoyl-sn-glycerol 3-phosphate  (cytosol)
   Genes: Vibrio_splendidus_S51_bc46__testmultiplegenomes.RAST.CDS.3037 or Vibrio_splendidus_S51_bc46__testmultiplegenomes.RAST.CDS.174

95. CDP diacylglycerol synthetase n C18 1 (R_rxn08312), EC 2.7.7.41
   CTP + 1,2-dioctadec-11-enoyl-sn-glycerol 3-phosphate -> H+ + Diphosphate + CDP-1,2-dioctadec-11-enoylglycerol  (cytosol)
   Genes: Vibrio_splendidus_S51_bc46__testmultiplegenomes.RAST.CDS.2420

96. Phosphatidylglycerol synthase n C18 1 (R_rxn09114), EC 2.7.8.5
   Glycerol 3-phosphate + CDP-1,2-dioctadec-11-enoylglycerol <-> CMP + Phosphatidylglycerophosphate (dioctadec-11-enoyl, n-C18:1)  (cytosol)
   Genes: Vibrio_splendidus_S51_bc46__testmultiplegenomes.RAST.CDS.1980

97. phosphatidylglycerol phosphate phosphatase periplasm n C18 1 (R_rxn09107), EC 3.1.3.27
   H2O + Phosphatidylglycerophosphate (dioctadec-11-enoyl, n-C18:1) -> H+ + Phosphate + Phosphatidylglycerol (dioctadec-11-enoyl, n-C18:1)  (cytosol)
   Genes: Vibrio_splendidus_S51_bc46__testmultiplegenomes.RAST.CDS.2484 or Vibrio_splendidus_S51_bc46__testmultiplegenomes.RAST.CDS.4539

98. Phosphatidylserine syntase n C18 1 (R_rxn09211), EC 2.7.8.8
   L-Serine + CDP-1,2-dioctadec-11-enoylglycerol -> 2 H+ + CMP + Phosphatidylserine (dioctadec-11-enoyl, n-C18:1)  (cytosol)
   Genes: Vibrio_splendidus_S51_bc46__testmultiplegenomes.RAST.CDS.3025

99. Phosphatidylserine decarboxylase n C18 1 (R_rxn09203), EC 4.1.1.65
   2 H+ + Phosphatidylserine (dioctadec-11-enoyl, n-C18:1) -> CO2 + Phosphatidylethanolamine (dioctadec-11-enoyl, n-C18:1)  (cytosol)
   Genes: Vibrio_splendidus_S51_bc46__testmultiplegenomes.RAST.CDS.4078 or Vibrio_splendidus_S51_bc46__testmultiplegenomes.RAST.CDS.282

100. Lysophospholipase L1 2 acylglycerophosphotidate n C18 1 periplasm (R_rxn08802), EC 3.1.1.5
   H2O + 1-octadec-11-enoyl-sn-glycerol 3-phosphate <-> 2 H+ + Glycerol 3-phosphate + Octadecenoate (n-C18:1)  (cytosol)
   Genes: Vibrio_splendidus_S51_bc46__testmultiplegenomes.RAST.CDS.3823 or Vibrio_splendidus_S51_bc46__testmultiplegenomes.RAST.CDS.3063

101. glycerol 3 phosphate dehydrogenase menaquinone 8 (R_rxn08557), EC 1.1.99.5
   Glycerol 3-phosphate + Menaquinone 8 -> Dihydroxyacetone phosphate + Menaquinol 8  (cytosol)
   Genes: Vibrio_splendidus_S51_bc46__testmultiplegenomes.RAST.CDS.4068

102. Glycerone phosphate phosphohydrolase (R_rxn00743), EC 3.1.3.1, 3.1.3.2
   H2O + Dihydroxyacetone phosphate -> Phosphate + Dihydroxyacetone  (cytosol)
   Genes: Vibrio_splendidus_S51_bc46__testmultiplegenomes.RAST.CDS.4529 or Vibrio_splendidus_S51_bc46__testmultiplegenomes.RAST.CDS.3558 or Vibrio_splendidus_S51_bc46__testmultiplegenomes.RAST.CDS.2253

103. Dimethyl sulfoxide reductase Menaquinol 8 (R_rxn08354)
   Menaquinol 8 + Dimethyl sulfoxide <-> H2O + Menaquinone 8 + Dimethyl sulfide  (cytosol)
   Genes: Vibrio_splendidus_S51_bc46__testmultiplegenomes.RAST.CDS.1969 or Vibrio_splendidus_S51_bc46__testmultiplegenomes.RAST.CDS.1971 or Vibrio_splendidus_S51_bc46__testmultiplegenomes.RAST.CDS.1970

104. Dimethyl sulfoxide reductase Demethylmenaquinol 8 (R_rxn08356)
   2-Demethylmenaquinol 8 + Dimethyl sulfoxide <-> H2O + Dimethyl sulfide + 2-Demethylmenaquinone 8  (cytosol)
   Genes: Vibrio_splendidus_S51_bc46__testmultiplegenomes.RAST.CDS.1969 or Vibrio_splendidus_S51_bc46__testmultiplegenomes.RAST.CDS.1971 or Vibrio_splendidus_S51_bc46__testmultiplegenomes.RAST.CDS.1970

105. fumarate reductase (R_rxn08528), EC 1.3.99.1
   Fumarate + 2-Demethylmenaquinol 8 <-> Succinate + 2-Demethylmenaquinone 8  (cytosol)
   Genes: Vibrio_splendidus_S51_bc46__testmultiplegenomes.RAST.CDS.275 and Vibrio_splendidus_S51_bc46__testmultiplegenomes.RAST.CDS.274 and Vibrio_splendidus_S51_bc46__testmultiplegenomes.RAST.CDS.2320 and Vibrio_splendidus_S51_bc46__testmultiplegenomes.RAST.CDS.2319

106. quinone reductase (R_rxn08976), EC 1.6.5.2, 1.6.5.3
   H+ + NADH + 2-Demethylmenaquinone 8 -> NAD+ + 2-Demethylmenaquinol 8  (cytosol)
   Genes: Vibrio_splendidus_S51_bc46__testmultiplegenomes.RAST.CDS.1046 or Vibrio_splendidus_S51_bc46__testmultiplegenomes.RAST.CDS.991

107. Trimethylamine N oxide reductase demethylmenaquinol 8 (R_rxn09315)
   H+ + 2-Demethylmenaquinol 8 + Trimethylamine N-oxide <-> H2O + 2-Demethylmenaquinone 8 + Trimethylamine  (cytosol)
   Genes: Vibrio_splendidus_S51_bc46__testmultiplegenomes.RAST.CDS.1969 or Vibrio_splendidus_S51_bc46__testmultiplegenomes.RAST.CDS.1971 or Vibrio_splendidus_S51_bc46__testmultiplegenomes.RAST.CDS.1970

108. Trimethylamine N oxide reductase menaquinol 8 (R_rxn09313)
   H+ + Menaquinol 8 + Trimethylamine N-oxide <-> H2O + Menaquinone 8 + Trimethylamine  (cytosol)
   Genes: Vibrio_splendidus_S51_bc46__testmultiplegenomes.RAST.CDS.1114 or Vibrio_splendidus_S51_bc46__testmultiplegenomes.RAST.CDS.1113

109. dihydroorotic acid menaquinone 8 (R_rxn08336), EC 1.3.3.1
   dhor_S + Menaquinone 8 -> Orotate + Menaquinol 8  (cytosol)
   Genes: Vibrio_splendidus_S51_bc46__testmultiplegenomes.RAST.CDS.1696

110. fumarate reductase (R_rxn08527), EC 1.3.99.1
   Fumarate + Menaquinol 8 <-> Succinate + Menaquinone 8  (cytosol)
   Genes: Vibrio_splendidus_S51_bc46__testmultiplegenomes.RAST.CDS.275 and Vibrio_splendidus_S51_bc46__testmultiplegenomes.RAST.CDS.2319 and Vibrio_splendidus_S51_bc46__testmultiplegenomes.RAST.CDS.2320 and Vibrio_splendidus_S51_bc46__testmultiplegenomes.RAST.CDS.274

111. L Lactate dehydrogenase menaquinone (R_rxn08793), EC 1.1.2.3
   L-Lactate + Menaquinone 8 -> Pyruvate + Menaquinol 8  (cytosol)
   Genes: Vibrio_splendidus_S51_bc46__testmultiplegenomes.RAST.CDS.4351

112. NADH dehydrogenase menaquinone 8 0 protons (R_rxn08971), EC 1.6.5.3
   H+ + NADH + Menaquinone 8 -> NAD+ + Menaquinol 8  (cytosol)
   Genes: Vibrio_splendidus_S51_bc46__testmultiplegenomes.RAST.CDS.991 or Vibrio_splendidus_S51_bc46__testmultiplegenomes.RAST.CDS.1046

113. R02508 (R_rxn01816), EC 2.5.1.48
   H+ + Succinate + L-Cystathionine <-> L-Cysteine + O-Succinyl-L-homoserine  (cytosol)
   Genes: Vibrio_splendidus_S51_bc46__testmultiplegenomes.RAST.CDS.2941